Regulation of gene expression in beta cells

Organism: Gallus gallus
Source: Reactome R-GGA-210745; GO: endocrine pancreas development (GO:0031018)

Inferred computationally, by protein orthology, from the curated human pathway; names of forms and residue numbers follow that pathway's proteins.

PMID: 12591178, 15298336

Part of: Regulation of beta-cell development
Contains the pathways:
- AKT-mediated inactivation of FOXO1A

Participating genes (sub-pathways included) (2): AKT1, FOXO1